Gut microbiome atlas model msp_0119: Aminobenzoate degradation
Organism: unclassified Acidaminococcaceae (metagenomic species pangenome msp_0119)
4 reactions.
The model file names no subsystems; reactions are grouped by the subsystem or pathway that their identifiers have in BiGG, VMH, KEGG or MetaCyc, so a group may be only a fragment of its pathway.

1. 4-Hydroxybenzoate carboxy-lyase, EC 4.1.1.61
   H+ + 4-Hydroxybenzoate => CO2 + Phenol  (cytosol)

2. 4-Nitrophenyl phosphate phosphohydrolase, EC 3.1.3.1, 3.1.3.2, 3.1.3.41
   H2O + 4-Nitrophenyl phosphate => Phosphate + H+ + PNP  (cytosol)

3. NADPH:p-benzoquinone oxidoreductase, EC 1.6.5.6, 1.6.5.2
   NADPH + H+ + Chinone => NADP + Quinol  (cytosol)

4. 3-hydroxy-5-oxohexanoyl-CoA:acetate CoA-transferase, EC 2.8.3.8
   Acetyl-CoA + 3-Hydroxy-5-oxohexanoate <=> Acetate + 3-Hydroxy-5-oxohexanoyl-CoA  (cytosol)